EMBL GEMs Photobacterium gaetbulicola Gung47: Galactose metabolism
Organism: Photobacterium gaetbulicola Gung47
3 reactions and 1 gene.
The model file names no subsystems; reactions are grouped by the subsystem or pathway that their identifiers have in BiGG, VMH, KEGG or MetaCyc, so a group may be only a fragment of its pathway.

- H2O + Raffinose → D-Galactose + Sucrose in the cytosol. Raffinose galactohydrolase (EC 3.2.1.22), encoded by WP_044623560.1.
- H2O + Tryptophanyl-beta-D-glucuronide → D-Glucuronate + H+ + L-Tryptophan in the cytosol. Beta-glucuronidase (tryptophanyl), no gene assigned.
- L-Tryptophan + UDP-D-glucuronate ⇌ UDP + Tryptophanyl-beta-D-glucuronide in the cytosol. Glucuronosyltransferase (tryptophanyl), no gene assigned.